Lipid IV(A) biosynthesis in Mesorhizobium alhagi CCNWXJ12-2

Class: Glycolipid biosynthesis. Proteins placed by automatic annotation (unreviewed entries).

Sub-pathway: lipid IV(A) from (3R)-3-hydroxytetradecanoyl-[acyl-carrier-protein] and UDP-N-acetyl-alpha-D-glucosamine
Step 1 of 6: acyl-[acyl-carrier-protein]--UDP-N-acetylglucosamine O-acyltransferase (EC 2.3.1.129). Genes: lpxA (MAXJ12_21759, H0HVZ4)
  a (3R)-hydroxyacyl-[ACP] + UDP-N-acetyl-alpha-D-glucosamine = a UDP-3-O-[(3R)-3-hydroxyacyl]-N-acetyl-alpha-D-glucosamine + holo-[ACP] [RHEA:67812]
Step 2 of 6: UDP-3-O-acyl-N-acetylglucosamine deacetylase (EC 3.5.1.108). Genes: lpxC (MAXJ12_17313, H0HTH1)
  a UDP-3-O-[(3R)-3-hydroxyacyl]-N-acetyl-alpha-D-glucosamine + H2O = a UDP-3-O-[(3R)-3-hydroxyacyl]-alpha-D-glucosamine + acetate [RHEA:67816]
